MapMan bin: Lipid metabolism > lipid trafficking > endoplasmic reticulum-plastid lipid transfer > phospholipid transverse translocation > phospholipid scramblase
Species: Calamus simplicifolius
Database: MapMan bin assignment (PLAZA 5.0)
Identifier: 5.8.2.1.2
Parent bin: Lipid metabolism > lipid trafficking > endoplasmic reticulum-plastid lipid transfer > phospholipid transverse translocation

Genes assigned to this bin (1):
- CALSI_Maker00003155
